Organism: Arabidopsis thaliana
Source: MapMan bin assignment (PLAZA 5.0)

Genes assigned to this bin (2):
- AT5G12360 (uncharacterized protein)
- AT3G14190 (uncharacterized protein)

MapMan bin: Cell cycle organisation > mitosis and meiosis > sister chromatid separation > cohesin dissociation > centromeric cohesion protection factor (PANS1)
Identifier: 13.3.4.4.1
Parent bin: Cell cycle organisation > mitosis and meiosis > sister chromatid separation > cohesin dissociation
